Polyprenyl Metabolism in Austwickia chelonae NBRC 105200
Subsystem of EMBL GEMs Austwickia chelonae NBRC 105200, a genome-scale metabolic model of Austwickia chelonae NBRC 105200. It holds 5 reactions and 2 genes.
The model file names no subsystems; reactions are grouped by the subsystem or pathway that their identifiers have in BiGG, VMH, KEGG or MetaCyc, so a group may be only a fragment of its pathway.

1. DCPDPS
   Farnesyl diphosphate + 7 Isopentenyl diphosphate → 7 Diphosphate + (E,E,E,E,E,E,E,Z,Z) Decaprenyl diphosphate  (cytosol)

2. UDPDPS2
   Isopentenyl diphosphate + (E,E,E,E,E,E,E,Z,Z) Decaprenyl diphosphate → Diphosphate + Undecaprenyl diphosphate  (cytosol)
   Genes: WP_006502307.1

3. Decaprenyl synthase (DPPS), EC 2.5.1.91
   Farnesyl diphosphate + 7 Isopentenyl diphosphate → 7 Diphosphate + All trans Decaprenyl diphosphate  (cytosol)

4. Undecaprenyl-diphosphate synthase (UDPDPS)
   Isopentenyl diphosphate + All trans Decaprenyl diphosphate → Diphosphate + Undecaprenyl diphosphate  (cytosol)
   Genes: WP_006502307.1

5. 2C-methyl-D-erythritol 2,4 cyclodiphosphate dehydratase (MECDPDH)
   2-C-methyl-D-erythritol 2,4-cyclodiphosphate + H+ → 1-hydroxy-2-methyl-2-(E)-butenyl 4-diphosphate + H2O  (cytosol)
   Genes: WP_006501279.1